Organism: Spirodela polyrhiza
Source: MapMan bin assignment (MapMan store resource 545)

Transcript stability factor (1):
spipo9g0053800

Transcript stability factor (1):
spipo7g0029500

MapMan bin: RNA processing > organelle machinery > RNA homeostasis > mitochondrial mRNA stabilisation
Identifier: 16.6.3.2
Parent bin: RNA processing > organelle machinery > RNA homeostasis
Child terms with annotated genes: RNA processing > organelle machinery > RNA homeostasis > mitochondrial mRNA stabilisation > transcript stability factor (MTSF1) (1); RNA processing > organelle machinery > RNA homeostasis > mitochondrial mRNA stabilisation > transcript stability factor (MTSF2) (1)
